A KEGG organism pathway
Organism: Streptomyces californicus (Prokaryotes > Bacteria > Actinomycetota > Streptomyces)
The steps and any description are KEGG's general ones. This genome's genes are matched to them by orthology.
Only part of this genome's gene assignments is listed here.

Genes:
- ligA (I6J39_25640): NAD-dependent DNA ligase LigA [K01972; EC 6.5.1.2]
- ligA (I6J39_30350): NAD-dependent DNA ligase LigA [K01972; EC 6.5.1.2]
- dnaE (I6J39_07420): DNA polymerase III subunit alpha [K02337; EC 2.7.7.7]
- dnaN (I6J39_17130): DNA polymerase III subunit beta [K02338; EC 2.7.7.7]
- holA (I6J39_10075): DNA polymerase III subunit delta [K02340; EC 2.7.7.7]
- I6J39_15115: DNA polymerase III subunit delta' [K02341; EC 2.7.7.7]
- I6J39_04775: 3'-5' exonuclease [K02342; EC 2.7.7.7]
- I6J39_06325: DEDDh family exonuclease [K02342; EC 2.7.7.7]
- I6J39_28750: 3'-5' exonuclease [K02342; EC 2.7.7.7]
- I6J39_18150: DNA polymerase III subunit gamma and tau [K02343; EC 2.7.7.7]
- ssb (I6J39_16775): single-stranded DNA-binding protein [K03111]
- I6J39_23380: exodeoxyribonuclease VII large subunit [K03601; EC 3.1.11.6]
- I6J39_23375: exodeoxyribonuclease VII small subunit [K03602; EC 3.1.11.6]
- pcrA (I6J39_22010): DNA helicase PcrA [K03657; EC 5.6.2.4]
- I6J39_24045: ATP-dependent helicase [K03657; EC 5.6.2.4]
- I6J39_24065: ATP-dependent DNA helicase UvrD2 [K03657; EC 5.6.2.4]

Name of this pathway: Mismatch repair - Streptomyces californicus
KEGG pathway scal03430
Class: Genetic Information Processing > Replication and repair
